Valine, leucine, and isoleucine metabolism in Malonomonas rubra DSM 5091
Subsystem of EMBL GEMs Malonomonas rubra DSM 5091, a genome-scale metabolic model of Malonomonas rubra DSM 5091. It holds 15 reactions and 20 genes.
The model file names no subsystems; reactions are grouped by the subsystem or pathway that their identifiers have in BiGG, VMH, KEGG or MetaCyc, so a group may be only a fragment of its pathway.

reaction | equation | compartment | EC | gene rule | PMID
Acetolactate synthase | H+ + 2 Pyruvate → (S)-2-Acetolactate + CO2 | cytosol | 2.2.1.6 | (WP_072904760.1 and WP_072904866.1) or (WP_072904760.1 and WP_072909015.1) or (WP_072904935.1 and WP_072904936.1) or (WP_072905973.1 and WP_084091737.1) | -
Ketol-acid reductoisomerase (2,3-dihydroxy-3-methylbutanoate) | (R)-2,3-Dihydroxy-3-methylbutanoate + NADP+ ⇌ (S)-2-Acetolactate + H+ + NADPH | cytosol | 1.1.1.86 | WP_072905327.1 | -
Dihydroxy-acid dehydratase (2,3-dihydroxy-3-methylbutanoate) | (R)-2,3-Dihydroxy-3-methylbutanoate → 3-Methyl-2-oxobutanoate + H2O | cytosol | 4.2.1.9 | WP_072904937.1 or WP_072905972.1 | -
2-isopropylmalate synthase | 3-Methyl-2-oxobutanoate + Acetyl-CoA + H2O → 3-Carboxy-3-hydroxy-4-methylpentanoate + CoA + H+ | cytosol | 2.3.3.13 | WP_072905203.1 | -
2-isopropylmalate hydratase | 2-Isopropylmaleate + H2O ⇌ 3-Carboxy-3-hydroxy-4-methylpentanoate | cytosol | 4.2.1.33 | WP_072908947.1 or (WP_072905199.1 and WP_072905201.1) or (WP_072908946.1 and WP_072908947.1) | -
Valine transaminase | 2-Oxoglutarate + L-Valine ⇌ 3-Methyl-2-oxobutanoate + L-Glutamate | cytosol | 2.6.1.6 | WP_072907398.1 or WP_072908700.1 | -
Isoleucine transaminase | 2-Oxoglutarate + L-Isoleucine ⇌ (S)-3-Methyl-2-oxopentanoate + L-Glutamate | cytosol | 2.6.1.42 | WP_072907398.1 or WP_072908700.1 | -
Leucine transaminase | 2-Oxoglutarate + L-Leucine ⇌ 4-Methyl-2-oxopentanoate + L-Glutamate | cytosol | 2.6.1.67 | WP_072907398.1 or WP_072908700.1 | -
3-isopropylmalate dehydrogenase | 3-Carboxy-2-hydroxy-4-methylpentanoate + NAD+ → 3-Carboxy-4-methyl-2-oxopentanoate + H+ + NADH | cytosol | 1.1.1.85 | WP_072905195.1 | -
2-Oxo-4-methyl-3-carboxypentanoate decarboxylation | 3-Carboxy-4-methyl-2-oxopentanoate + H+ → 4-Methyl-2-oxopentanoate + CO2 | cytosol | 1.1.1.85 | none (spontaneous) | -
3-isopropylmalate dehydratase | 3-Carboxy-2-hydroxy-4-methylpentanoate ⇌ 2-Isopropylmaleate + H2O | cytosol | 4.2.1.33 | WP_072908947.1 or (WP_072905199.1 and WP_072905201.1) or (WP_072908946.1 and WP_072908947.1) | -
L-threonine deaminase | L-Threonine → 2-Oxobutanoate + Ammonium | cytosol | 4.3.1.19 | WP_072905218.1 or WP_072908843.1 | -
2-aceto-2-hydroxybutanoate synthase | 2-Oxobutanoate + H+ + Pyruvate → (S)-2-Aceto-2-hydroxybutanoate + CO2 | cytosol | 2.2.1.6 | (WP_072904760.1 and WP_072904866.1) or (WP_072904760.1 and WP_072909015.1) or (WP_072904935.1 and WP_072904936.1) or (WP_072905973.1 and WP_084091737.1) | -
Ketol-acid reductoisomerase (2-Acetolactate) | (S)-2-Aceto-2-hydroxybutanoate + H+ + NADPH ⇌ (R)-2,3-Dihydroxy-3-methylpentanoate + NADP+ | cytosol | 1.1.1.86 | WP_072905327.1 | -
Dihydroxy-acid dehydratase (2,3-dihydroxy-3-methylpentanoate) | (R)-2,3-Dihydroxy-3-methylpentanoate → (S)-3-Methyl-2-oxopentanoate + H2O | cytosol | 4.2.1.9 | WP_072904937.1 or WP_072905972.1 | -

Genes: WP_072904760.1, WP_072904866.1, WP_072909015.1, WP_072904935.1, WP_072904936.1, WP_072905973.1, WP_084091737.1, WP_072904937.1, WP_072905972.1, WP_072907398.1, WP_072908700.1, WP_072905195.1, WP_072908947.1, WP_072905199.1, WP_072905201.1, WP_072908946.1, WP_072905203.1, WP_072905327.1, WP_072905218.1, WP_072908843.1